MapMan bin: Protein translocation > chloroplast > outer envelope TOC translocation system > preprotein receptor (Toc64-III)
Species: Triticum dicoccoides
Database: MapMan bin assignment (PLAZA 5.0)
Identifier: 23.1.2.4
Parent bin: Protein translocation > chloroplast > outer envelope TOC translocation system

Genes assigned to this bin (2):
- TRIDC4AG042200
- TRIDC4BG006770
